L-phenylalanine biosynthesis in Cristinia sonorae

Class: Amino-acid biosynthesis. Proteins placed by automatic annotation (unreviewed entries).

Other members. Genes: BXZ70DRAFT_781568 (A0A8K0XRM5)
